A KEGG organism pathway
Organism: Hyaena hyaena (striped hyena) (Eukaryotes > Animals > Mammals > Carnivora) (part 2 of 2)
Genes are placed on KEGG's reference pathway by orthology. The organism may not use every step.

Genes:
* IL23A (120219938): interleukin-23 subunit alpha isoform X1 [K05426]
* EPO (120223657): erythropoietin isoform X1 [K05437]
* 120239878: interferon alpha-like [K05414]
* 120223241: interferon alpha-like [K05414]
* 120223242: interferon alpha-like [K05414]
* IFNG (120240808): interferon gamma [K04687]
* IL2RA (120237209): interleukin-2 receptor subunit alpha [K05068]
* IL2RB (120241202): interleukin-2 receptor subunit beta isoform X1 [K05069]
* IL2RG (120246070): cytokine receptor common subunit gamma isoform X1 [K05070]
* IL3RA (120240554): interleukin-3 receptor subunit alpha isoform X1 [K04737]
* IL4R (120249049): interleukin-4 receptor subunit alpha isoform X1 [K05071]
* CSF2RB (120241180): cytokine receptor common subunit beta [K04738]
* IL5RA (120237117): interleukin-5 receptor subunit alpha [K05067]
* IL6R (120221504): interleukin-6 receptor subunit alpha [K05055]
* IL6ST (120239954): interleukin-6 receptor subunit beta isoform X1 [K05060]
* IL7R (120242483): interleukin-7 receptor subunit alpha [K05072]
* IL12RB1 (120239142): interleukin-12 receptor subunit beta-1 isoform X1 [K05063]
* IL12RB2 (120232628): interleukin-12 receptor subunit beta-2 isoform X1 [K05064]
* IL13RA1 (120239859): interleukin-13 receptor subunit alpha-1 [K05076]
* IL15RA (120237184): interleukin-15 receptor subunit alpha isoform X1 [K05074]
* IL23R (120232597): interleukin-23 receptor [K05065]
* EPOR (120244462): erythropoietin receptor [K05079]
* IFNAR1 (120229314): interferon alpha/beta receptor 1 [K05130]
* IFNAR2 (120229615): interferon alpha/beta receptor 2 [K05131]
* IFNGR1 (120239366): interferon gamma receptor 1 [K05132]
* IFNGR2 (120229426): interferon gamma receptor 2 [K05133]
* EML4 (120231527): echinoderm microtubule-associated protein-like 4 isoform X1 [K15420]
* ALK (120235917): ALK tyrosine kinase receptor isoform X1 [K05119; EC 2.7.10.1]
* RASGRP1 (120224815): RAS guanyl-releasing protein 1 isoform X1 [K04350]
* RASGRP2 (120240123): RAS guanyl-releasing protein 2 isoform X1 [K12361]
* RASGRP3 (120244026): ras guanyl-releasing protein 3 isoform X1 [K12362]
* RASGRP4 (120220621): RAS guanyl-releasing protein 4 isoform X1 [K12363]
* JAK1 (120232606): tyrosine-protein kinase JAK1 [K11217; EC 2.7.10.2]
* JAK2 (120230974): tyrosine-protein kinase JAK2 isoform X1 [K04447; EC 2.7.10.2]
* JAK3 (120239234): tyrosine-protein kinase JAK3 [K11218; EC 2.7.10.2]
* STAT3 (120248434): signal transducer and activator of transcription 3 isoform X1 [K04692]
* STAT1 (120233455): signal transducer and activator of transcription 1-alpha/beta [K11220]
* STAT2 (120219936): signal transducer and activator of transcription 2 isoform X1 [K11221]
* STAT4 (120233461): signal transducer and activator of transcription 4 isoform X1 [K11222]
* STAT6 (120224867): signal transducer and activator of transcription 6 isoform X1 [K11225]
* VEGFA (120231199): vascular endothelial growth factor A [K05448]
* VEGFB (120240107): vascular endothelial growth factor B isoform X1 [K16858]
* VEGFD (120232932): vascular endothelial growth factor D [K05449]
* VEGFC (120222108): vascular endothelial growth factor C [K05449]
* TGFA (120236624): protransforming growth factor alpha isoform X1 [K08774]
* EGF (120236138): pro-epidermal growth factor isoform X1 [K04357]
* EGFR (120238884): epidermal growth factor receptor isoform X1 [K04361; EC 2.7.10.1]
* ERBB2 (120229105): receptor tyrosine-protein kinase erbB-2 isoform X1 [K05083; EC 2.7.10.1]
* PDGFA (120227991): platelet-derived growth factor subunit A isoform X1 [K04359]
* PDGFB (120233377): platelet-derived growth factor subunit B [K17386]
* PDGFRA (120222584): platelet-derived growth factor receptor alpha [K04363; EC 2.7.10.1]
* PDGFRB (120236611): platelet-derived growth factor receptor beta [K05089; EC 2.7.10.1]
* IGF1 (120245431): insulin-like growth factor I isoform X1 [K05459]
* IGF2 (120225512): insulin-like growth factor II isoform X1 [K13769]
* 120226895: insulin-like growth factor II isoform X1 [K13769]
* IGF1R (120233674): insulin-like growth factor 1 receptor isoform X1 [K05087; EC 2.7.10.1]
* KITLG (120237065): kit ligand isoform X1 [K05461]
* KIT (120222581): mast/stem cell growth factor receptor Kit isoform X1 [K05091; EC 2.7.10.1]
* FLT3LG (120244135): fms-related tyrosine kinase 3 ligand isoform X1 [K05454]
* FLT3 (120247007): receptor-type tyrosine-protein kinase FLT3 [K05092; EC 2.7.10.1]
* 120221164: hepatocyte growth factor-like [K05460]
* HGF (120245413): hepatocyte growth factor [K05460]
* MET (120223826): hepatocyte growth factor receptor isoform X1 [K05099; EC 2.7.10.1]
* FGF1 (120234333): fibroblast growth factor 1 isoform X1 [K18496]
* FGF2 (120238033): LOW QUALITY PROTEIN: fibroblast growth factor 2 [K18497]
* FGF16 (120224487): fibroblast growth factor 16 [K04358]
* FGF8 (120243219): fibroblast growth factor 8 isoform X1 [K04358]
* FGF10 (120233064): fibroblast growth factor 10 [K04358]
* FGF4 (120233875): fibroblast growth factor 4 [K04358]
* FGF3 (120233886): fibroblast growth factor 3 [K04358]
* FGF18 (120234087): fibroblast growth factor 18 [K04358]
* FGF17 (120239484): fibroblast growth factor 17 isoform X1 [K04358]
* FGF7 (120235046): fibroblast growth factor 7 [K04358]
* FGF5 (120222265): fibroblast growth factor 5 isoform X1 [K04358]
* FGF22 (120242355): fibroblast growth factor 22 isoform X1 [K04358]
* FGF9 (120247465): fibroblast growth factor 9 [K04358]
* FGF6 (120247728): fibroblast growth factor 6 [K04358]
* FGF20 (120248082): fibroblast growth factor 20 [K04358]
* FGF19 (120233885): fibroblast growth factor 19 [K22603]
* FGF21 (120243454): fibroblast growth factor 21 [K22429]
* FGF23 (120247734): fibroblast growth factor 23 [K22428]
* FGFR1 (120238662): fibroblast growth factor receptor 1 isoform X1 [K04362; EC 2.7.10.1]
* FGFR2 (120244115): fibroblast growth factor receptor 2 isoform X1 [K05093; EC 2.7.10.1]
* FGFR3 (120231844): fibroblast growth factor receptor 3 isoform X1 [K05094; EC 2.7.10.1]
* FGFR4 (120236775): fibroblast growth factor receptor 4 isoform X1 [K05095; EC 2.7.10.1]
* GRB2 (120228194): growth factor receptor-bound protein 2 [K04364]
* SOS2 (120220282): son of sevenless homolog 2 isoform X1 [K03099]
* SOS1 (120244628): son of sevenless homolog 1 isoform X1 [K03099]
* HRAS (120223392): GTPase HRas isoform X1 [K02833]
* KRAS (120223531): GTPase KRas [K07827]
* NRAS (120243068): GTPase NRas [K07828]
* ARAF (120219872): serine/threonine-protein kinase A-Raf [K08845; EC 2.7.11.1]
* BRAF (120232948): serine/threonine-protein kinase B-raf isoform X1 [K04365; EC 2.7.11.1]
* RAF1 (120231327): RAF proto-oncogene serine/threonine-protein kinase isoform X1 [K04366; EC 2.7.11.1]
* MAP2K1 (120221655): dual specificity mitogen-activated protein kinase kinase 1 [K04368; EC 2.7.12.2]
* MAP2K2 (120242086): dual specificity mitogen-activated protein kinase kinase 2 [K04369; EC 2.7.12.2]
* MAPK1 (120238830): mitogen-activated protein kinase 1 isoform X1 [K04371; EC 2.7.11.24]
* MAPK3 (120242212): mitogen-activated protein kinase 3 isoform X1 [K04371; EC 2.7.11.24]
* JUN (120236252): transcription factor AP-1 [K04448]
* FOS (120231952): proto-oncogene c-Fos [K04379]
* ETS1 (120237105): protein C-ets-1 isoform X1 [K02678]
* 120219691: LOW QUALITY PROTEIN: interstitial collagenase-like [K01388; EC 3.4.24.7]
* 120223090: interstitial collagenase-like [K01388; EC 3.4.24.7]
* MMP2 (120238088): 72 kDa type IV collagenase [K01398; EC 3.4.24.24]
* MMP9 (120243271): matrix metalloproteinase-9 [K01403; EC 3.4.24.35]
* CXCL8 (120231052): interleukin-8 [K10030]
* CDK4 (120248012): cyclin-dependent kinase 4 [K02089; EC 2.7.11.22]
* RPS6KA5 (120232080): ribosomal protein S6 kinase alpha-5 isoform X1 [K04445; EC 2.7.11.1]
* RET (120249234): proto-oncogene tyrosine-protein kinase receptor Ret [K05126; EC 2.7.10.1]
* CCDC6 (120244134): coiled-coil domain-containing protein 6 [K09288]
* NCOA4 (120232798): nuclear receptor coactivator 4 isoform X1 [K09289]
* NTRK1 (120244665): high affinity nerve growth factor receptor [K03176; EC 2.7.10.1]
* TPM3 (120221531): tropomyosin alpha-3 chain isoform X1 [K09290]
* TPR (120248725): nucleoprotein TPR isoform X1 [K09291]
* TFG (120245089): protein TFG isoform X1 [K09292]
* RASSF1 (120229298): ras association domain-containing protein 1 isoform X1 [K09850]
* RASSF5 (120228927): ras association domain-containing protein 5 isoform X1 [K08015]
* STK4 (120242604): serine/threonine-protein kinase 4 isoform X1 [K04411]
* DAPK1 (120224184): death-associated protein kinase 1 [K08803; EC 2.7.11.1]
* DAPK2 (120221968): death-associated protein kinase 2 isoform X1 [K08803; EC 2.7.11.1]
* DAPK3 (120242110): death-associated protein kinase 3 [K08803; EC 2.7.11.1]
* PLCG1 (120228585): 1-phosphatidylinositol 4,5-bisphosphate phosphodiesterase gamma-1 isoform X1 [K01116; EC 3.1.4.11]
* PLCG2 (120228197): 1-phosphatidylinositol 4,5-bisphosphate phosphodiesterase gamma-2 [K05859; EC 3.1.4.11]
* ELK1 (120219889): ETS domain-containing protein Elk-1 [K04375]
* CALM1 (120232098): calmodulin-1 [K02183]
* 120237182: calmodulin-like [K02183]
* 120237195: calmodulin-like protein 3 [K02183]
* CALM2 (120241014): calmodulin-2 [K02183]
* CALML4 (120221982): LOW QUALITY PROTEIN: calmodulin-like protein 4 [K02183]
* CALM3 (120241987): calmodulin-3 isoform X1 [K02183]
* CALML6 (120242524): calmodulin-like protein 6 [K02183]
* CAMK2G (120233726): calcium/calmodulin-dependent protein kinase type II subunit gamma isoform X1 [K04515; EC 2.7.11.17]
* CAMK2B (120238899): calcium/calmodulin-dependent protein kinase type II subunit beta isoform X1 [K04515; EC 2.7.11.17]
* CAMK2D (120222252): calcium/calmodulin-dependent protein kinase type II subunit delta isoform X1 [K04515; EC 2.7.11.17]
* CAMK2A (120236563): calcium/calmodulin-dependent protein kinase type II subunit alpha isoform X1 [K04515; EC 2.7.11.17]
* RALGDS (120230137): ral guanine nucleotide dissociation stimulator isoform X1 [K08732]
* RALA (120235587): ras-related protein Ral-A [K07834]
* RALB (120233552): ras-related protein Ral-B [K07835]
* RALBP1 (120221596): ralA-binding protein 1 [K08773]
* 120233626: cell division control protein 42 homolog [K04393]
* CDC42 (120231260): cell division control protein 42 homolog isoform X1 [K04393]
* RAC1 (120227958): ras-related C3 botulinum toxin substrate 1 isoform X1 [K04392]
* RAC2 (120241186): ras-related C3 botulinum toxin substrate 2 [K07860]
* RAC3 (120228188): ras-related C3 botulinum toxin substrate 3 isoform X1 [K07861]
* PLD2 (120226705): phospholipase D2 isoform X1 [K01115; EC 3.1.4.4]
* PLD1 (120234597): phospholipase D1 isoform X1 [K01115; EC 3.1.4.4]
* MAPK10 (120244180): mitogen-activated protein kinase 10 isoform X1 [K04440; EC 2.7.11.24]
* MAPK8 (120232781): mitogen-activated protein kinase 8 isoform X1 [K04440; EC 2.7.11.24]
* MAPK9 (120245677): mitogen-activated protein kinase 9 isoform X1 [K04440; EC 2.7.11.24]
* PAX8 (120231545): paired box protein Pax-8 [K09293]
* PPARG (120231290): peroxisome proliferator-activated receptor gamma isoform X1 [K08530]
* RXRA (120247307): retinoic acid receptor RXR-alpha [K08524]
* RXRB (120238152): retinoic acid receptor RXR-beta isoform X1 [K08525]
* RXRG (120223219): retinoic acid receptor RXR-gamma [K08526]
* RARB (120245066): retinoic acid receptor beta isoform X1 [K08528]
* 120237592: estrogen receptor-like [K08550]
* 120222308: estrogen receptor [K08550]
* ESR2 (120238434): estrogen receptor beta isoform X1 [K08551]
* NCOA1 (120235812): nuclear receptor coactivator 1 isoform X1 [K09101; EC 2.3.1.48]
* NCOA3 (120243275): nuclear receptor coactivator 3 isoform X1 [K11256; EC 2.3.1.48]
* SP1 (120247236): transcription factor Sp1 [K04684]
* PPARD (120233806): peroxisome proliferator-activated receptor delta [K04504]
* JUP (120248435): junction plakoglobin [K10056]
* ZBTB16 (120229920): zinc finger and BTB domain-containing protein 16 [K10055]
* RARA (120229003): retinoic acid receptor alpha isoform X1 [K08527]
* CCNA2 (120238030): cyclin-A2 [K06627]
* CCNA1 (120245010): cyclin-A1 [K06627]
* PML (120235727): protein PML isoform X1 [K10054; EC 2.3.2.-]
* RUNX1 (120229403): runt-related transcription factor 1 isoform X1 [K08367]
* RUNX1T1 (120237336): protein CBFA2T1 isoform X1 [K10053]
* SPI1 (120228460): transcription factor PU.1 isoform X1 [K09438]
* CEBPA (120231685): CCAAT/enhancer-binding protein alpha [K09055]
* 120240549: granulocyte-macrophage colony-stimulating factor receptor alpha [K05066]
* 120240562: granulocyte-macrophage colony-stimulating factor receptor alpha [K05066]
* CSF3R (120244920): granulocyte colony-stimulating factor receptor isoform X1 [K05061]
* CSF1R (120236560): macrophage colony-stimulating factor 1 receptor [K05090; EC 2.7.10.1]
* CDKN2A (120223233): cyclin-dependent kinase inhibitor 2A isoform X1 [K06621]
* E2F1 (120242807): transcription factor E2F1 [K17454]
* E2F2 (120232903): transcription factor E2F2 [K09389]
* E2F3 (120235248): transcription factor E2F3 isoform X1 [K06620]
* MAX (120238410): protein max isoform X1 [K04453]
* ZBTB17 (120229780): zinc finger and BTB domain-containing protein 17 isoform X1 [K10500]
* CDKN2B (120223236): cyclin-dependent kinase 4 inhibitor B [K04685]
* CDK6 (120247482): cyclin-dependent kinase 6 [K02091; EC 2.7.11.22]
* CCND2 (120247732): G1/S-specific cyclin-D2 [K10151]
* CCND3 (120238692): G1/S-specific cyclin-D3 isoform X1 [K10152]
* CKS2 (120237974): cyclin-dependent kinases regulatory subunit 2 [K02219]
* 120241725: cyclin-dependent kinases regulatory subunit 2-like [K02219]
* CKS1B (120244662): cyclin-dependent kinases regulatory subunit 1 [K02219]
* 120237069: S-phase kinase-associated protein 1-like [K03094]
* SKP1 (120238518): S-phase kinase-associated protein 1 [K03094]
* 120249038: LOW QUALITY PROTEIN: S-phase kinase-associated protein 1-like [K03094]
* CUL1 (120246394): cullin-1 [K03347]
* RBX1 (120234320): E3 ubiquitin-protein ligase RBX1 [K03868; EC 2.3.2.32]
* 120234672: E3 ubiquitin-protein ligase RBX1-like [K03868; EC 2.3.2.32]
* 120236827: E3 ubiquitin-protein ligase RBX1-like [K03868; EC 2.3.2.32]
* SKP2 (120244162): S-phase kinase-associated protein 2 [K03875]
* CDK2 (120219963): cyclin-dependent kinase 2 isoform X1 [K02206; EC 2.7.11.22]
* CCNE2 (120219657): G1/S-specific cyclin-E2 [K06626]
* CCNE1 (120231725): G1/S-specific cyclin-E1 [K06626]
* RB1 (120220837): retinoblastoma-associated protein [K06618]
* GADD45A (120232638): growth arrest and DNA damage-inducible protein GADD45 alpha [K04402]
* GADD45G (120237943): growth arrest and DNA damage-inducible protein GADD45 gamma [K04402]
* GADD45B (120242325): growth arrest and DNA damage-inducible protein GADD45 beta [K04402]
* BAX (120243716): apoptosis regulator BAX isoform X1 [K02159]
* BAK1 (120238211): bcl-2 homologous antagonist/killer isoform X1 [K14021]
* DDB2 (120228475): DNA damage-binding protein 2 isoform X1 [K10140]
* POLK (120240722): DNA polymerase kappa isoform X1 [K03511; EC 2.7.7.7]
* TERT (120235625): telomerase reverse transcriptase isoform X1 [K11126; EC 2.7.7.49]
* MITF (120230831): microphthalmia-associated transcription factor isoform X1 [K09455]
* TGFB1 (120243258): transforming growth factor beta-1 proprotein isoform X1 [K13375]
* TGFB2 (120221741): transforming growth factor beta-2 proprotein isoform X1 [K13376]
* TGFB3 (120231992): transforming growth factor beta-3 proprotein isoform X1 [K13377]
* TGFBR1 (120233513): TGF-beta receptor type-1 isoform X1 [K04674; EC 2.7.11.30]
* TGFBR2 (120224680): TGF-beta receptor type-2 [K04388; EC 2.7.11.30]
* SMAD2 (120229672): mothers against decapentaplegic homolog 2 isoform X1 [K04500]
* SMAD3 (120221278): mothers against decapentaplegic homolog 3 [K23605]
* SMAD4 (120229684): mothers against decapentaplegic homolog 4 [K04501]
* MECOM (120234625): histone-lysine N-methyltransferase MECOM isoform X1 [K04462; EC 2.1.1.367]
* CTBP2 (120235543): C-terminal-binding protein 2 isoform X1 [K04496; EC 1.1.1.428]
* CTBP1 (120222526): C-terminal-binding protein 1 isoform X1 [K04496; EC 1.1.1.428]
* HDAC2 (120243735): LOW QUALITY PROTEIN: histone deacetylase 2 [K06067; EC 3.5.1.98]
* HDAC1 (120231446): histone deacetylase 1 isoform X1 [K06067; EC 3.5.1.98]
* MLH1 (120235095): DNA mismatch repair protein Mlh1 isoform X1 [K08734]
* MSH2 (120241029): DNA mismatch repair protein Msh2 [K08735]
* MSH3 (120222318): DNA mismatch repair protein Msh3 isoform X1 [K08736]
* MSH6 (120241032): DNA mismatch repair protein Msh6 [K08737]
* BRCA2 (120236814): LOW QUALITY PROTEIN: breast cancer type 2 susceptibility protein [K08775]
* RAD51 (120232232): DNA repair protein RAD51 homolog 1 [K04482]
* FASLG (120224200): tumor necrosis factor ligand superfamily member 6 [K04389]
* FAS (120223778): tumor necrosis factor receptor superfamily member 6 [K04390]
* FADD (120233869): FAS-associated death domain protein [K02373]
* CASP8 (120220675): caspase-8 [K04398; EC 3.4.22.61]
* BID (120243781): BH3-interacting domain death agonist isoform X1 [K04726]
* PMAIP1 (120230786): phorbol-12-myristate-13-acetate-induced protein 1 [K10131]
* BBC3 (120244480): bcl-2-binding component 3 isoform X1 [K10132]
* BCL2L11 (120231559): bcl-2-like protein 11 isoform X1 [K16341]
* 120224242: cytochrome c [K08738]
* 120232774: cytochrome c [K08738]
* 120233433: cytochrome c [K08738]
* 120221184: cytochrome c [K08738]
* 120221556: cytochrome c [K08738]
* 120230330: cytochrome c [K08738]
* 120231297: cytochrome c [K08738]
* 120236951: cytochrome c [K08738]
* 120247050: cytochrome c [K08738]
* APAF1 (120225026): apoptotic protease-activating factor 1 isoform X1 [K02084]
* CASP7 (120235365): caspase-7 [K04397; EC 3.4.22.60]
* KEAP1 (120244455): kelch-like ECH-associated protein 1 [K10456]
* NFE2L2 (120222608): nuclear factor erythroid 2-related factor 2 isoform X1 [K05638]
* HMOX1 (120230746): heme oxygenase 1 [K00510; EC 1.14.14.18]
* NQO1 (120223266): NAD(P)H dehydrogenase [quinone] 1 [K00355; EC 1.6.5.2]
* MGST2 (120243135): microsomal glutathione S-transferase 2 [K00799; EC 2.5.1.18]
* 120224690: glutathione S-transferase A2 [K00799; EC 2.5.1.18]
* 120224693: LOW QUALITY PROTEIN: glutathione S-transferase alpha-4-like [K00799; EC 2.5.1.18]
* GSTA4 (120224696): glutathione S-transferase A4 [K00799; EC 2.5.1.18]
* 120224698: glutathione S-transferase-like isoform X1 [K00799; EC 2.5.1.18]
* 120225643: glutathione S-transferase theta-3-like [K00799; EC 2.5.1.18]
* GSTT2B (120225648): LOW QUALITY PROTEIN: glutathione S-transferase theta-2B [K00799; EC 2.5.1.18]
* 120225652: glutathione S-transferase theta-1 [K00799; EC 2.5.1.18]
* 120225655: glutathione S-transferase theta-1-like isoform X1 [K00799; EC 2.5.1.18]
* 120225657: glutathione S-transferase theta-4-like [K00799; EC 2.5.1.18]
* 120227464: glutathione S-transferase-like [K00799; EC 2.5.1.18]
* GSTO2 (120239605): glutathione S-transferase omega-2 isoform X1 [K00799; EC 2.5.1.18]
* GSTO1 (120239606): glutathione S-transferase omega-1 [K00799; EC 2.5.1.18]
* MGST1 (120240071): microsomal glutathione S-transferase 1 [K00799; EC 2.5.1.18]
* MGST3 (120223217): microsomal glutathione S-transferase 3 [K00799; EC 2.5.1.18]
* 120244498: glutathione S-transferase Mu 3 [K00799; EC 2.5.1.18]
* 120244547: glutathione S-transferase Mu 1 isoform X1 [K00799; EC 2.5.1.18]
* GSTP1 (120233931): glutathione S-transferase P [K23790; EC 2.5.1.18]
* 120233937: glutathione S-transferase P [K23790; EC 2.5.1.18]
* TXNRD2 (120238856): thioredoxin reductase 2, mitochondrial isoform X1 [K22182; EC 1.8.1.9]
* TXNRD3 (120221255): thioredoxin reductase 3 isoform X1 [K22182; EC 1.8.1.9]
* TXNRD1 (120245705): thioredoxin reductase 1, cytoplasmic isoform X1 [K22182; EC 1.8.1.9]
* VHL (120231340): von Hippel-Lindau disease tumor suppressor [K03871]
* 120237581: elongin-C-like [K03872]
* ELOC (120235868): elongin-C [K03872]
* ELOB (120241503): elongin-B [K03873]
* CUL2 (120247430): cullin-2 [K03870]
* EGLN1 (120237815): egl nine homolog 1 isoform X1 [K09592; EC 1.14.11.29]
* EGLN3 (120219702): prolyl hydroxylase EGLN3 [K09592; EC 1.14.11.29]
* EGLN2 (120241257): prolyl hydroxylase EGLN2 [K09592; EC 1.14.11.29]
* FH (120224706): fumarate hydratase, mitochondrial [K01679; EC 4.2.1.2]
* HIF1A (120237461): hypoxia-inducible factor 1-alpha [K08268]
* EPAS1 (120241018): endothelial PAS domain-containing protein 1 [K09095]
* ARNT (120241247): aryl hydrocarbon receptor nuclear translocator isoform X1 [K09097]
* ARNT2 (120249053): aryl hydrocarbon receptor nuclear translocator 2 isoform X1 [K15589]
* EP300 (120235007): histone acetyltransferase p300 [K04498; EC 2.3.1.48]
* CREBBP (120236454): E1A/CREB-binding protein [K04498; EC 2.3.1.48]
* SLC2A1 (120236080): solute carrier family 2, facilitated glucose transporter member 1 [K07299]
* JAG1 (120226436): protein jagged-1 isoform X1 [K06052]
* JAG2 (120227036): protein jagged-2 isoform X1 [K21635]
* DLL4 (120232190): delta-like protein 4 [K06051]
* DLL3 (120243283): delta-like protein 3 [K06051]
* DLL1 (120226023): delta-like protein 1 [K06051]
* NOTCH1 (120221947): neurogenic locus notch homolog protein 1 isoform X1 [K02599]
* NOTCH2 (120247643): neurogenic locus notch homolog protein 2 [K20994]
* NOTCH3 (120239157): neurogenic locus notch homolog protein 3 [K20995]
* NOTCH4 (120221936): neurogenic locus notch homolog protein 4 [K20996]
* HES1 (120230662): transcription factor HES-1 [K06054]
* HES5 (120242585): transcription factor HES-5 [K06055]
* HEY1 (120243848): hairy/enhancer-of-split related with YRPW motif protein 1 [K09091]
* HEYL (120226398): hairy/enhancer-of-split related with YRPW motif-like protein isoform X1 [K09091]
* HEY2 (120248894): hairy/enhancer-of-split related with YRPW motif protein 2 [K09091]
* FLT4 (120225370): vascular endothelial growth factor receptor 3 isoform X1 [K05097; EC 2.7.10.1]
* SHH (120230892): sonic hedgehog protein isoform X1 [K11988]
* PTCH1 (120240837): protein patched homolog 1 isoform X1 [K06225]
* SMO (120239637): smoothened homolog isoform X1 [K06226]
* KIF7 (120219786): LOW QUALITY PROTEIN: kinesin-like protein KIF7 [K18806]
* SUFU (120239603): suppressor of fused homolog isoform X1 [K06229]
* GLI1 (120248018): zinc finger protein GLI1 [K16797]
* GLI2 (120233573): zinc finger protein GLI2 isoform X1 [K16798]
* GLI3 (120235601): transcriptional activator GLI3 [K06230]
* BMP2 (120226397): bone morphogenetic protein 2 [K21283]
* BMP4 (120237282): bone morphogenetic protein 4 isoform X1 [K04662]
* HHIP (120226054): hedgehog-interacting protein [K06231]
* PTCH2 (120236056): protein patched homolog 2 [K11101]
* AR (120225665): androgen receptor [K08557]
* HSP90AB1 (120231200): heat shock protein HSP 90-beta [K04079]
* HSP90AA1 (120244587): heat shock protein HSP 90-alpha [K04079]
* HSP90B1 (120245709): endoplasmin [K09487]

Compounds on the reference map, across all species:
Hydrogen peroxide; DNA; Calcium cation; Fumarate; (S)-Malate; Diacylglycerol; Cholesterol; Androstenedione; Progesterone; Phosphatidate; Nitric oxide; Testosterone; 3',5'-Cyclic AMP; Prostaglandin E2; 1-Acyl-sn-glycerol 3-phosphate; Superoxide; Cortisol; Cortisone; Retinoate; Estradiol-17beta; Dehydroepiandrosterone; D-myo-Inositol 1,4,5-trisphosphate; Acrolein; Dihydrotestosterone; Phosphatidylinositol-3,4,5-trisphosphate; Flutamide; 9-cis-Retinoic acid; 2-Amino-1-methyl-6-phenylimidazo[4,5-b]pyridine; Hydroxyl radical; Hydroperoxyl radical; 4-Hydroxynonenal

This pathway is Pathways in cancer - Hyaena hyaena (striped hyena).
KEGG pathway hhv05200

Related pathways:
* PPAR signaling pathway; MAPK signaling pathway; Calcium signaling pathway; cAMP signaling pathway; Cytokine-cytokine receptor interaction; HIF-1 signaling pathway; Cell cycle; p53 signaling pathway; mTOR signaling pathway; PI3K-Akt signaling pathway; Apoptosis; Wnt signaling pathway; Notch signaling pathway; Hedgehog signaling pathway; TGF-beta signaling pathway; VEGF signaling pathway; Focal adhesion; ECM-receptor interaction; Adherens junction; JAK-STAT signaling pathway; Estrogen signaling pathway
